A KEGG organism pathway
Organism: Pantoea dispersa (Prokaryotes > Bacteria > Enterobacteria > Pantoea)
Projected from a reference pathway through KEGG orthologs, so not all of it need apply to this organism.
Only part of this genome's gene assignments is listed here.

[Reaction sequence 1]
Step 1: Choline => Betaine aldehyde. Choline + Acceptor <=> Betaine aldehyde + Reduced acceptor (R01025, EC 1.1.99.1). Catalysed by choline dehydrogenase: betA (KFZ74_21055).
Step 2: Betaine aldehyde => Betaine. Betaine aldehyde + NAD+ + H2O <=> Betaine + NADH + 2 H+ (R02565, EC 1.2.1.8). Catalysed by betaine-aldehyde dehydrogenase: betB (KFZ74_21060). Alternatively: Betaine aldehyde + NADP+ + H2O <=> Betaine + NADPH + 2 H+ (R02566, EC 1.2.1.8). Catalysed by betaine-aldehyde dehydrogenase: betB.

[Further reactions]
* 5,10-Methylenetetrahydrofolate <=> 5,10-Methenyltetrahydrofolate. 5,10-Methylenetetrahydrofolate + NADP+ <=> 5,10-Methenyltetrahydrofolate + NADPH (R01220, EC 1.5.1.5). Catalysed by methylenetetrahydrofolate dehydrogenase (NADP+) / methenyltetrahydrofolate cyclohydrolase: folD (KFZ74_14865).
* 5,10-Methenyltetrahydrofolate <=> 10-Formyltetrahydrofolate. 5,10-Methenyltetrahydrofolate + H2O <=> 10-Formyltetrahydrofolate + H+ (R01655, EC 3.5.4.9). Catalysed by methylenetetrahydrofolate dehydrogenase (NADP+) / methenyltetrahydrofolate cyclohydrolase: folD.
* L-Methionine => S-Adenosyl-L-methionine. Orthophosphate + Diphosphate + S-Adenosyl-L-methionine <=> ATP + L-Methionine + H2O (R00177, EC 2.5.1.6). Catalysed by S-adenosylmethionine synthetase: metK (KFZ74_03935).
* 5-Methyltetrahydrofolate <=> Tetrahydrofolate. 5-Methyltetrahydrofolate + L-Homocysteine <=> Tetrahydrofolate + L-Methionine (R00946, EC 2.1.1.13). Catalysed by 5-methyltetrahydrofolate--homocysteine methyltransferase: metH (KFZ74_18370).
* Tetrahydrofolate <=> 5,10-Methylenetetrahydrofolate. [Protein]-S8-aminomethyldihydrolipoyllysine + Tetrahydrofolate <=> Dihydrolipoylprotein + 5,10-Methylenetetrahydrofolate + Ammonia (R04125, EC 2.1.2.10). Catalysed by glycine cleavage system T protein (aminomethyltransferase): gcvT (KFZ74_04080).
* 5,10-Methylenetetrahydrofolate <=> Dihydrofolate. dUMP + 5,10-Methylenetetrahydrofolate <=> Dihydrofolate + dTMP (R02101, EC 2.1.1.45). Catalysed by thymidylate synthase: thyA (KFZ74_04275).
* Dihydrofolate <=> Tetrahydrofolate. Tetrahydrofolate + NAD+ <=> Dihydrofolate + NADH + H+ (R00936, EC 1.5.1.3). Catalysed by dihydrofolate reductase: folA (KFZ74_16730).
* Dihydrofolate <=> Tetrahydrofolate. Tetrahydrofolate + NADP+ <=> Dihydrofolate + NADPH + H+ (R00939, EC 1.5.1.3). Catalysed by dihydrofolate reductase: folA.
* 5,10-Methylenetetrahydrofolate <=> Tetrahydrofolate. 5,10-Methylenetetrahydrofolate + dUMP + NADPH + H+ <=> Tetrahydrofolate + dTMP + NADP+ (R06613, EC 2.1.1.148). Catalysed by thymidylate synthase (FAD): thyX (KFZ74_00235).
* 5,10-Methylenetetrahydrofolate => 5-Methyltetrahydrofolate. 5-Methyltetrahydrofolate + NAD+ <=> 5,10-Methylenetetrahydrofolate + NADH + H+ (R07168, EC 1.5.1.54). Catalysed by methylenetetrahydrofolate reductase (NADH): metF (KFZ74_00500).
* 5,10-Methenyltetrahydrofolate => Folinic acid. Folinic acid <=> 5,10-Methenyltetrahydrofolate + H2O (R02300, EC 2.1.2.10). Catalysed by glycine cleavage system T protein (aminomethyltransferase): gcvT.
* 5,10-Methenyltetrahydrofolate => Tetrahydrofolate. 5'-Phosphoribosylglycinamide + 5,10-Methenyltetrahydrofolate + H2O <=> 5'-Phosphoribosyl-N-formylglycinamide + Tetrahydrofolate (R04326, EC 2.1.2.2). Catalysed by phosphoribosylglycinamide formyltransferase 1: purN (KFZ74_05455).
* 10-Formyltetrahydrofolate => Tetrahydrofolate. 10-Formyltetrahydrofolate + H2O <=> Formate + Tetrahydrofolate (R00944, EC 3.5.1.10). Catalysed by formyltetrahydrofolate deformylase: purU (KFZ74_09795).
* 10-Formyltetrahydrofolate <=> Tetrahydrofolate. 10-Formyltetrahydrofolate + 5'-Phosphoribosylglycinamide <=> Tetrahydrofolate + 5'-Phosphoribosyl-N-formylglycinamide (R04325, EC 2.1.2.2). Catalysed by phosphoribosylglycinamide formyltransferase 1: purN.
* 10-Formyltetrahydrofolate <=> Tetrahydrofolate. 10-Formyltetrahydrofolate + 1-(5'-Phosphoribosyl)-5-amino-4-imidazolecarboxamide <=> Tetrahydrofolate + 1-(5'-Phosphoribosyl)-5-formamido-4-imidazolecarboxamide (R04560, EC 2.1.2.3). Catalysed by phosphoribosylaminoimidazolecarboxamide formyltransferase / IMP cyclohydrolase: purH (KFZ74_18420).
* L-Homocysteine => L-Methionine. S-Methyl-L-methionine + L-Homocysteine <=> 2 L-Methionine (R11063, EC 2.1.1.10). Catalysed by homocysteine S-methyltransferase: mmuM (KFZ74_04905).
* Folate => Tetrahydrofolate. Tetrahydrofolate + 2 NAD+ <=> Folate + 2 NADH + 2 H+ (R00937, EC 1.5.1.3). Catalysed by dihydrofolate reductase: folA.
* Folate => Tetrahydrofolate. Tetrahydrofolate + 2 NADP+ <=> Folate + 2 NADPH + 2 H+ (R00940, EC 1.5.1.3). Catalysed by dihydrofolate reductase: folA.
* Folate <=> Dihydrofolate. Dihydrofolate + NAD+ <=> Folate + NADH + H+ (R02235, EC 1.5.1.3). Catalysed by dihydrofolate reductase: folA.
* Folate <=> Dihydrofolate. Dihydrofolate + NADP+ <=> Folate + NADPH + H+ (R02236, EC 1.5.1.3). Catalysed by dihydrofolate reductase: folA.

[Other genes on the map]
* gcvP (KFZ74_04090): glycine cleavage system P protein (glycine dehydrogenase) [K00281; EC 1.4.4.2]
* lpdA (KFZ74_16425): dihydrolipoyl dehydrogenase [K00382; EC 1.8.1.4]
* gcvH (KFZ74_04085): glycine cleavage system H protein [K02437]

Name of this pathway: One carbon pool by folate - Pantoea dispersa
KEGG pathway pdip00670
Class: Metabolism > Metabolism of cofactors and vitamins

[Modules complete in this genome]
* Tetrahydrofolate biosynthesis, GTP => THF (M00126)
* Betaine biosynthesis, choline => betaine (M00555)
* Glycine cleavage system (M00621)
